Organism: Solanum tuberosum
Source: MapMan bin assignment (Mercator4 v7, UniTato)

Genes assigned to this bin (2):
- Soltu.DM.06G001220
- Soltu.DM.09G026770

MapMan bin: Protein homeostasis > ubiquitin-proteasome system > ubiquitin-fold protein conjugation > RING E3 ubiquitin ligase activities > RING-HC-class > E3 ubiquitin ligase *(XBAT34/35)
Identifier: 19.2.2.8.2.4
Parent bin: Protein homeostasis > ubiquitin-proteasome system > ubiquitin-fold protein conjugation > RING E3 ubiquitin ligase activities > RING-HC-class
